A KEGG organism pathway
Organism: Caldisphaera lagunensis (Prokaryotes > Archaea > Thermoproteota > Caldisphaera)
The steps and any description are KEGG's general ones. This genome's genes are matched to them by orthology.

Reactions
  L-Aspartate => 4-Phospho-L-aspartate. ATP + L-Aspartate <=> ADP + 4-Phospho-L-aspartate (R00480, EC 2.7.2.4). Catalysed by aspartate kinase: Calag_0117.
  Sulfate => Adenylyl sulfate. ATP + Sulfate <=> Diphosphate + Adenylyl sulfate (R00529, EC 2.7.7.4). Catalysed by sulfate adenylyltransferase: Calag_1057.
  Pyruvate + L-Aspartate 4-semialdehyde => (2S,4S)-4-Hydroxy-2,3,4,5-tetrahydrodipicolinate. L-Aspartate 4-semialdehyde + Pyruvate <=> (2S,4S)-4-Hydroxy-2,3,4,5-tetrahydrodipicolinate + H2O (R10147, EC 4.3.3.7). Catalysed by 4-hydroxy-tetrahydrodipicolinate synthase: Calag_0212.

Other genes on the map
  Calag_0118: aspartate-semialdehyde dehydrogenase [K00133; EC 1.2.1.11]

The pathway described above: Monobactam biosynthesis - Caldisphaera lagunensis
KEGG pathway clg00261
Class: Metabolism > Biosynthesis of other secondary metabolites
